Hydrogen sulfide biosynthesis in Pelagovum pacificum

Class: Sulfur metabolism. Proteins placed by automatic annotation (unreviewed entries).

Sub-pathway: sulfite from sulfate
Step 1 of 3: sulfate adenylyltransferase (EC 2.7.7.4); adenylyl-sulfate kinase (EC 2.7.1.25). Genes: cysC (FHY64_07415, A0A5C5GF05)
  sulfate + ATP + H(+) = adenosine 5'-phosphosulfate + diphosphate [RHEA:18133]
  adenosine 5'-phosphosulfate + ATP = 3'-phosphoadenylyl sulfate + ADP + H(+) [RHEA:24152]
